Organism: Exophiala oligosperma. Proteins placed by automatic annotation (unreviewed entries).

Sub-pathway: D-xylulose 5-phosphate from L-arabinose (fungal route)
Step 4 of 5: D-xylulose reductase (EC 1.1.1.9). Genes: PV06_07183 (A0A0D2ANX2), PV06_04840 (A0A0D2C1Z8)
  xylitol + NAD(+) = D-xylulose + NADH + H(+) [RHEA:20433]

Pathway: L-arabinose degradation via L-arabinitol (carbohydrate degradation) in Exophiala oligosperma.
